One subsystem of AGORA2 Capnocytophaga granulosa ATCC 51502, a genome-scale metabolic model of Capnocytophaga granulosa ATCC 51502, version 2.01: 11 reactions and 10 genes.

- N6-(1,2-Dicarboxyethyl)-AMP <=> AMP + Fumarate in the cytosol. adenylsuccinate lyase (EC 4.3.2.2), encoded by 641143.3.peg.908.
- (S)-2-[5-Amino-1-(5-phospho-D-ribosyl)imidazole-4-carboxamido]succinate <=> 5-Amino-1-(5-Phospho-D-ribosyl)imidazole-4-carboxamide + Fumarate in the cytosol. adenylosuccinate lyase (EC 4.3.2.2), encoded by 641143.3.peg.908.
- 10-Formyltetrahydrofolate + 5-Amino-1-(5-Phospho-D-ribosyl)imidazole-4-carboxamide <=> 5-Formamido-1-(5-phospho-D-ribosyl)imidazole-4-carboxamide + 5,6,7,8-Tetrahydrofolate in the cytosol. Phosphoribosylaminoimidazolecarboxamide Formyltransferase (EC 2.1.2.3), encoded by 641143.3.590_12.peg.
- H2O + IMP <=> 5-Formamido-1-(5-phospho-D-ribosyl)imidazole-4-carboxamide in the cytosol. IMP Cyclohydrolase (EC 2.1.2.3, 3.5.4.10), encoded by 641143.3.590_12.peg.
- L-glutamine + H2O + 5-Phospho-alpha-D-ribose 1-diphosphate => L-glutamate + Diphosphate + 5-Phospho-beta-D-ribosylamine in the cytosol. Glutamine Phosphoribosyldiphosphate Amidotransferase (EC 2.4.2.14), encoded by 641143.3.488.peg.
- ATP + Glycine + 5-Phospho-beta-D-ribosylamine => ADP + N1-(5-Phospho-D-ribosyl)glycinamide + H+ + phosphate in the cytosol. phosphoribosylglycinamide synthetase (EC 6.3.4.13), encoded by 641143.3.1839.peg.
- 10-Formyltetrahydrofolate + N1-(5-Phospho-D-ribosyl)glycinamide => N2-Formyl-N1-(5-phospho-D-ribosyl)glycinamide + H+ + 5,6,7,8-Tetrahydrofolate in the cytosol. phosphoribosylglycinamide formyltransferase, irreversible (EC 2.1.2.2), encoded by 641143.3.1936_3.peg.
- ATP + N2-Formyl-N1-(5-phospho-D-ribosyl)glycinamide + L-glutamine + H2O => ADP + 2-(Formamido)-N1-(5-phospho-D-ribosyl)acetamidine + L-glutamate + H+ + phosphate in the cytosol. Phosphoribosylformylglycinamidine Synthase (EC 6.3.5.3), encoded by 641143.3.1714_5_6.peg or 641143.3.1714_5_6.peg.
- ATP + 2-(Formamido)-N1-(5-phospho-D-ribosyl)acetamidine => ADP + 5-amino-1-(5-phospho-D-ribosyl)imidazole + 2 H+ + phosphate in the cytosol. phosphoribosylaminoimidazole synthase (EC 6.3.3.1), encoded by 641143.3.1723_8.peg.
- 5-amino-1-(5-phospho-D-ribosyl)imidazole + ATP + Bicarbonate => 5-amino-1-(5-phospho-D-ribosyl)imidazole-4-carboxylate + ADP + H+ + phosphate in the cytosol. Phosphoribosylaminoimidazole carboxylase (EC 4.1.1.21), encoded by 641143.3.2120_9.peg or 641143.3.709_22.peg.
- 5-amino-1-(5-phospho-D-ribosyl)imidazole-4-carboxylate + L-aspartate + ATP => (S)-2-[5-Amino-1-(5-phospho-D-ribosyl)imidazole-4-carboxamido]succinate + ADP + H+ + phosphate in the cytosol. phosphoribosylaminoimidazolesuccinocarboxamide synthase (EC 6.3.2.6), encoded by 641143.3.1838_10.peg.

Genes: 641143.3.peg.908, 641143.3.590_12.peg, 641143.3.2120_9.peg, 641143.3.709_22.peg, 641143.3.1936_3.peg, 641143.3.488.peg, 641143.3.1839.peg, 641143.3.1723_8.peg, 641143.3.1838_10.peg, 641143.3.1714_5_6.peg

Subsystem: Purine synthesis